One subsystem of EMBL GEMs Roseospirillum parvum 930I, a genome-scale metabolic model of Roseospirillum parvum 930I: 4 reactions and 1 gene.
The model file names no subsystems; reactions are grouped by the subsystem or pathway that their identifiers have in BiGG, VMH, KEGG or MetaCyc, so a group may be only a fragment of its pathway.

reaction | equation | compartment | EC | gene rule | PMID
Benzoate CoA ligase | ATP + CoA + 4 H+ + Benzoate => AMP + Diphosphate + Benzoyl-CoA | cytosol | 6.2.1.25 | WP_092616505.1 | -
Benzoylsuccinyl-CoA thiolase | CoA + 4 H+ + O-Succinylbenzoyl-CoA <=> Succinyl-CoA + Benzoyl-CoA | cytosol | - | - | -
Succinyl:4-hydroxybenzoate CoA transferase | 4-Hydroxybenzoate + Succinyl-CoA <=> Succinate + 4 hydroxybenoyl CoA | cytosol | - | - | -
4-hydroxybenzoate--coenzyme A ligase | 4-Hydroxybenzoate + ATP + CoA => AMP + Diphosphate + 4 hydroxybenoyl CoA | cytosol | 6.2.1.27 | WP_092616505.1 | -

Subsystem: Aromatic Compound degradation